A KEGG organism pathway
Organism: Macaca nemestrina (pig-tailed macaque) (Eukaryotes > Animals > Mammals > Primates)
The steps and any description are KEGG's general ones. This genome's genes are matched to them by orthology.

## Interactions and regulation (reference wiring, genes placed by orthology)
- Key: -> activation, -| inhibition, => induced expression, =| repressed expression, --- binding, -+- dissociation, ..> indirect effect, -/- lost interaction, ... state change.
- the complex of WASF1 + ABI2 + BRK1 + NCKAP1L/NCKAP1 + CYFIP2/CYFIP1 -> ARPC5L group (ARPC5L, ARPC5, ARPC4, ARPC3, ARPC1B, ARPC1A, ACTR3B, ACTR3, ACTR2, ARPC2)
- ARPC5L group -> ACTG1/ACTB/105474784 [ACTB_G1]
- WNT16 group (WNT16, WNT4, WNT1, WNT2, WNT2B, WNT3, WNT3A, WNT5A, WNT5B, WNT6, WNT7A, WNT7B, WNT8A, WNT8B, WNT10A, WNT10B, WNT11, WNT9B, WNT9A) -> the complex of LRP5/LRP6 + FZD10 group (FZD10, FZD9, FZD2, FZD5, FZD8, FZD3, FZD7, FZD1, FZD4, FZD6)
- the complex of LRP5/LRP6 + FZD10 group -> DVL2/DVL3/DVL1
- DVL2/DVL3/DVL1 -| the complex of GSK3B + AXIN1/AXIN2 + APC2/APC
- CDH2 group (CDH2, CDH3, CDH4, CDH5, CDH7, CDH10, CDH11, CDH12, CDH13, CDH15, CDH16, CDH17, CDH18, CDH20, CDH19, CDH26, CDH23, CDH22, CDH1) -+- CTNND1/CTNND2; CTNNB1
- CTNND1/CTNND2 -> VAV2/VAV1/VAV3
- CTNND1/CTNND2 -| RHOA
- VAV2/VAV1/VAV3 -> CDC42; RAC1/RAC2/RAC3
- RHOA -> ROCK1/ROCK2
- ROCK1/ROCK2 -> CHUK/IKBKB/105471007 [IKBKG] (indirect effect)
- CHUK/IKBKB/105471007 [IKBKG] phosphorylates NFKBIA
- NFKBIA -+- the complex of NFKB1 + RELA
- CTNNB1 -> CTNNB1 (indirect effect)
- CTNNB1 -+- CTNNA2/CTNNA3/CTNNA1
- CTNNB1 -> the complex of LEF1 group (LEF1, TCF7, TCF7L2, TCF7L1) + EP300/CREBBP
- CTNNA2/CTNNA3/CTNNA1 -| CHUK/IKBKB/105471007 [IKBKG]
- GSK3B -| CTNNB1 (phosphorylation)
- the complex of 105467012 [PCDHA] group (105467012 [PCDHA], 105467020 [PCDHA], 105467233 [PCDHA], 105467247 [PCDHA]) + 105467244 [PCDHB] + PCDHGC5 group (PCDHGC5, PCDHGC4, PCDHGB2, PCDHGB6, PCDHGB7, PCDHGB3, 105466995 [PCDHGC], 105466990 [PCDHGB], 112424097 [PCDHGB]) -| PTK2B; PTK2
- PTK2B -| RAC1/RAC2/RAC3
- PTK2B -| GSK3B (phosphorylation)
- RAC1/RAC2/RAC3 -> WASF1
- PCDHGC5/PCDHGC4/105466995 [PCDHGC] -> AXIN1/AXIN2 (indirect effect)
- AXIN1/AXIN2 -> the complex of GSK3B + APC2/APC + CSNK1A1/CSNK1A1L/105493211 [CSNK1A]
- PCDHGC5 group -| CTNNB1
- PPP1R1B -| PPP1CA/PPP1CB/PPP1CC
- CDH2 group --- CTNNB1; JUP; CTNND1/CTNND2
- CDH2 group -> EGFR/ERBB2; FGFR1; MET; FLT4/KDR; IGF1R; PDGFRA/PDGFRB
- CTNND1/CTNND2 -> ARHGAP35
- ARHGAP35 -| RHOA
- JUP --- CTNNA2/CTNNA3/CTNNA1
- CTNNA2/CTNNA3/CTNNA1 --- LIMD1/WTIP/AJUBA; ACTG1/ACTB/105474784 [ACTB_G1]; FMN1 group (FMN1, AFDN, LIMA1, TJP1, VCL, ACTN1, ACTN4)
- CTNNA2/CTNNA3/CTNNA1 -> the complex of WWC1 + NF2
- LIMD1/WTIP/AJUBA -> the complex of TEAD3 group (TEAD3, TEAD4, TEAD1, TEAD2) + YAP1/WWTR1 (indirect effect)
- LIMD1/WTIP/AJUBA -| the complex of LATS1/LATS2 + MOB1A/MOB1B
- the complex of LATS1/LATS2 + MOB1A/MOB1B -| the complex of TEAD3 group + YAP1/WWTR1 (phosphorylation)
- FMN1 group --- ACTG1/ACTB/105474784 [ACTB_G1]
- CTNNB1 --- CTNNA2/CTNNA3/CTNNA1
- WWC1 -> the complex of LATS1/LATS2 + MOB1A/MOB1B
- NF2 -> the complex of SAV1 + STK3
- the complex of SAV1 + STK3 -> LATS1/LATS2 (phosphorylation)
- PCDH1 group (PCDH1, PCDH20, PCDH7, PCDH11X, PCDH9) -| PPP1CA/PPP1CB/PPP1CC; CTNNB1
- PCDH12 group (PCDH12, PCDH17, PCDH8, PCDH10, PCDH18, PCDH19) -> the complex of GSK3B + APC2/APC + CSNK1A1/CSNK1A1L/105493211 [CSNK1A] (indirect effect)
- PCDH12 group -> TAOK1/TAOK2/TAOK3
- PCDH12 group --- CDH2/CDH11
- TAOK1/TAOK2/TAOK3 -> MAP2K3 (phosphorylation)
- MAP2K3 -> MAPK14 group (MAPK14, MAPK13, MAPK11, MAPK12) (phosphorylation)
- MAPK14 group -> the complex of CDH2 + PCDH12 group + TAOK1/TAOK2/TAOK3
- EGFR/ERBB2 -> RRAS2 group (RRAS2, MRAS, HRAS, KRAS, NRAS, RRAS) (indirect effect)
- RRAS2 group -> RAF1
- RAF1 -> MAP2K1/MAP2K2 (phosphorylation)
- MAP2K1/MAP2K2 -> MAPK1/MAPK3 (phosphorylation)
- PCDH12 group --- CDH2; the complex of WASF1 + ABI2 + BRK1 + NCKAP1L/NCKAP1 + CYFIP2/CYFIP1
- the complex of WASF1 + ABI2 + BRK1 + NCKAP1L/NCKAP1 + CYFIP2/CYFIP1 -> ARPC5L group
- ACTG1/ACTB/105474784 [ACTB_G1] -> CDH2; GABRR3 group (GABRR3, GABRR1, GABRR2, GABRA1, GABRA6, GABRA4, GABRA2, GABRA3, GABRA5, GABRB2, GABRB1, GABRB3, GABRD, GABRE, GABRG2, GABRG1, GABRG3, GABRP, GABRQ) (indirect effect)
- PCDH12 group --- GABRR3 group
- DSG1 --- ERBIN
- ERBIN -| SHOC2
- SHOC2 -> RRAS2 group
- DSG3 --- PKP1
- PKP1 -| the complex of YWHAZ group (YWHAZ, YWHAQ, YWHAB, YWHAE, YWHAH, YWHAG, 105498986 [YWHAB_Q_Z]) + YAP1/WWTR1
- PKP2 -> YAP1/WWTR1 (indirect effect)
- PCDH15 --- CDH23
- CDH23 --- USH1C/USH1G
- USH1C/USH1G --- MYO1B group (MYO1B, MYO1C, MYO1A, MYO1F, MYO1D, MYO1E, MYO1H, MYO1G, MYO7A)
- CDH23 --- PCDH15
- PCDH15 --- the complex of LHFPL5 group (LHFPL5, LHFPL2, LHFPL3, LHFPL4, LHFPL1, LHFPL6) + TMIE + TMC7 group (TMC7, TMC8, TMC6, TMC2, TMC5, TMC3, TMC4, TMC1) + CIB2
- WNT16 group -> the complex of LRP5/LRP6 + FZD10 group
- the complex of LRP5/LRP6 + FZD10 group -> CTNNB1 (indirect effect)
- CTNNB1 -> the complex of LEF1 group + EP300/CREBBP
- the complex of DSG4 group (DSG4, DSG1, DSG2, DSG3) + DSC1/DSC2/DSC3 --- the complex of PKP3/PKP1/PKP2 + DSP + JUP
- the complex of DSG4 group + DSC1/DSC2/DSC3 -> GJA1; SCN3B group (SCN3B, SCN1B, SCN2B, SCN4B, SCN5A) (indirect effect)
- the complex of PKP3/PKP1/PKP2 + DSP + JUP --- KRT17 group (KRT17, KRT16, KRT14, KRT9, KRT19, KRT15, KRT13, KRT36, KRT35, KRT32, KRT38, KRT34, KRT33A, KRT40, KRT23, KRT39, KRT20, KRT10, KRT12, KRT25, KRT26, KRT27, KRT28, KRT18, KRT8, KRT78, KRT79, KRT76, KRT3, KRT4, KRT1, KRT2, KRT73, KRT74, KRT71, KRT5, KRT75, KRT82, KRT84, KRT7, KRT80, KRT6A, DES, VIM, 105472161 [KRT1], 105472162 [KRT1], 105472164 [KRT1], 105472208 [KRT1], 105479906 [KRT1], 105489724 [KRT1], 105499106 [KRT1], 105474304 [KRT2], 105474309 [KRT2], 105474316 [KRT2], 105474319 [KRT2], 105474320 [KRT2], 105474322 [KRT2], 105474323 [KRT2], 105474324 [KRT2], 105474397 [KRT2], 105474399 [KRT2], 105474401 [KRT2], 105494017 [KRT2])
- JUP -| CTNNB1
- DCHS2/DCHS1 --- FAT4
- FAT4 --- AMOTL2/AMOTL1; the complex of MPDZ + PALS1; ATN1/RERE
- CELSR3/CELSR2/CELSR1 --- the complex of CELSR3/CELSR2/CELSR1 + VANGL1/VANGL2
- FAT1/FAT2/FAT3 --- ATN1/RERE; ABI2 group (ABI2, NCKAP1L, NCKAP1, CYFIP2, CYFIP1, BRK1, WASF1); EVL/ENAH/VASP
- VANGL1/VANGL2 -> PRICKLE1 group (PRICKLE1, PRICKLE2, PRICKLE4, PRICKLE3)
- WNT5A/WNT5B/WNT11 -> the complex of CELSR3/CELSR2/CELSR1 + FZD10 group
- the complex of CELSR3/CELSR2/CELSR1 + FZD10 group -> the complex of DVL2/DVL3/DVL1 + ANKRD6
- the complex of DVL2/DVL3/DVL1 + ANKRD6 -> DAAM1/DAAM2
- the complex of DVL2/DVL3/DVL1 + ANKRD6 -> RAC1/RAC2/RAC3 (indirect effect)
- DAAM1/DAAM2 -+- RHOA
- RHOA -> MAPK10/MAPK9/MAPK8 (indirect effect)
- RAC1/RAC2/RAC3 -> MAPK10/MAPK9/MAPK8 (indirect effect)

## Genes
- WNT2 (105475541): protein Wnt-2 [K00182]
- WNT2B (105479182): protein Wnt-2b [K00182]
- WNT3 (105468256): proto-oncogene Wnt-3 [K00312]
- WNT3A (105499661): protein Wnt-3a [K00312]
- WNT4 (105494399): protein Wnt-4 isoform X2 [K00408]
- WNT5A (105480585): protein Wnt-5a isoform X1 [K00444]
- WNT5B (105484103): protein Wnt-5b isoform X1 [K00444]
- WNT6 (105481234): protein Wnt-6 isoform X1 [K00445]
- WNT7A (105477747): protein Wnt-7a [K00572]
- WNT7B (105489807): protein Wnt-7b isoform X1 [K00572]
- WNT8A (105467084): protein Wnt-8a [K00714]
- WNT8B (105478396): protein Wnt-8b [K00714]
- WNT9B (105469589): protein Wnt-9b [K01064]
- WNT9A (105499659): protein Wnt-9a [K01064]
- WNT10A (105481233): protein Wnt-10a [K01357]
- WNT10B (105492890): protein Wnt-10b [K01357]
- WNT11 (105468775): protein Wnt-11 isoform X1 [K01384]
- WNT16 (105475297): protein Wnt-16 [K01558]
- APC2 (105486099): adenomatous polyposis coli protein 2 isoform X1 [K02085]
- APC (105499964): adenomatous polyposis coli protein isoform X1 [K02085]
- CTNNB1 (105480261): catenin beta-1 isoform X1 [K02105]
- AXIN1 (105485918): axin 1 [K02157]
- FZD2 (105468999): frizzled-2 [K02235]
- FZD3 (105482143): LOW QUALITY PROTEIN: frizzled-3 [K02329]
- DVL2 (105473235): segment polarity protein dishevelled homolog DVL-2 isoform X1 [K02353]
- DVL3 (105480120): segment polarity protein dishevelled homolog DVL-3 isoform X1 [K02353]
- DVL1 (105498314): LOW QUALITY PROTEIN: segment polarity protein dishevelled homolog DVL-1 [K02353]
- FZD4 (105468880): frizzled-4 isoform X1 [K02354]
- FZD5 (105468003): frizzled-5 [K02375]
- FZD8 (105495957): LOW QUALITY PROTEIN: frizzled-8 [K02375]
- FZD6 (105476018): frizzled-6 isoform X1 [K02376]
- FZD7 (105468085): frizzled-7 [K02432]
- FZD1 (105475481): frizzled-1 [K02432]
- NFKB1 (105486337): nuclear factor NF-kappa-B p105 subunit isoform X3 [K02580]
- TCF7 (105467144): transcription factor 7 [K02620]
- HRAS (105494134): GTPase HRas isoform X1 [K02833]
- FZD10 (105490525): frizzled-10 [K02842]
- FZD9 (105496750): frizzled-9 [K02842]
- LRP5 (105469707): LOW QUALITY PROTEIN: low-density lipoprotein receptor-related protein 5 [K03068]
- LRP6 (105482314): low-density lipoprotein receptor-related protein 6 [K03068]
- GSK3B (105470323): glycogen synthase kinase-3 beta isoform X1 [K03083; EC 2.7.11.26]
- WNT1 (105492891): proto-oncogene Wnt-1 [K03209]
- EGFR (105493061): epidermal growth factor receptor isoform X1 [K04361; EC 2.7.10.1]
- FGFR1 (105476567): fibroblast growth factor receptor 1 isoform X1 [K04362; EC 2.7.10.1]
- PDGFRA (105463522): platelet-derived growth factor receptor alpha [K04363; EC 2.7.10.1]
- RAF1 (105477727): RAF proto-oncogene serine/threonine-protein kinase isoform X1 [K04366; EC 2.7.11.1]
- MAP2K1 (105488275): dual specificity mitogen-activated protein kinase kinase 1 [K04368; EC 2.7.12.2]
- MAP2K2 (105485357): dual specificity mitogen-activated protein kinase kinase 2 isoform X1 [K04369; EC 2.7.12.2]
- MAPK1 (105480656): LOW QUALITY PROTEIN: mitogen-activated protein kinase 1 [K04371; EC 2.7.11.24]
- MAPK3 (105482882): mitogen-activated protein kinase 3 [K04371; EC 2.7.11.24]
- AXIN2 (105469022): axin-2 isoform X1 [K04385]
- RAC1 (105497946): ras-related C3 botulinum toxin substrate 1 isoform X1 [K04392]
- CDC42 (105494398): cell division control protein 42 homolog isoform X1 [K04393]
- STK3 (105476082): serine/threonine kinase 3 [K04412]
- TAOK1 (105476646): serine/threonine-protein kinase TAO1 isoform X1 [K04429; EC 2.7.11.1]
- TAOK2 (105482894): serine/threonine-protein kinase TAO2 isoform X1 [K04429; EC 2.7.11.1]
- TAOK3 (105495041): LOW QUALITY PROTEIN: serine/threonine-protein kinase TAO3 [K04429; EC 2.7.11.1]
- MAP2K3 (105493311): dual specificity mitogen-activated protein kinase kinase 3 isoform X1 [K04432; EC 2.7.12.2]
- MAPK10 (105479668): mitogen-activated protein kinase 10 isoform X1 [K04440; EC 2.7.11.24]
- MAPK9 (105484084): mitogen-activated protein kinase 9 [K04440; EC 2.7.11.24]
- MAPK8 (105486663): mitogen-activated protein kinase 8 isoform X1 [K04440; EC 2.7.11.24]
- MAPK14 (105474512): mitogen-activated protein kinase 14 isoform X1 [K04441; EC 2.7.11.24]
- MAPK13 (105474514): mitogen-activated protein kinase 13 isoform X1 [K04441; EC 2.7.11.24]
- MAPK11 (105489757): mitogen-activated protein kinase 11 [K04441; EC 2.7.11.24]
- MAPK12 (105489758): mitogen-activated protein kinase 12 isoform X1 [K04441; EC 2.7.11.24]
- CHUK (105478402): inhibitor of nuclear factor kappa-B kinase subunit alpha isoform X1 [K04467; EC 2.7.11.10]
- TCF7L1 (105465371): transcription factor 7-like 1 [K04490]
- TCF7L2 (105467983): transcription factor 7-like 2 [K04491]
- LEF1 (105486288): lymphoid enhancer-binding factor 1 [K04492]
- EP300 (105464388): histone acetyltransferase p300 [K04498; EC 2.3.1.48]
- CREBBP (105467854): CREB-binding protein isoform X1 [K04498; EC 2.3.1.48]
- PSEN1 (105494293): presenilin-1 isoform X1 [K04505; EC 3.4.23.-]
- VANGL1 (105479136): vang-like [K04510]
- VANGL2 (105498176): vang-like [K04510]
- PRICKLE1 (105470123): prickle [K04511]
- PRICKLE2 (105483373): prickle [K04511]
- PRICKLE4 (105489615): prickle [K04511]
- PRICKLE3 (105493926): prickle [K04511]
- DAAM1 (105473635): disheveled-associated activator of morphogenesis 1 isoform X1 [K04512]
- DAAM2 (105489669): disheveled-associated activator of morphogenesis 2 isoform X2 [K04512]
- RHOA (105480439): transforming protein RhoA [K04513]
- ROCK1 (105464762): rho-associated protein kinase 1 isoform X1 [K04514; EC 2.7.11.39]
- PSEN2 (105478639): presenilin-2 isoform X1 [K04522; EC 3.4.23.-]
- CELSR1 (105489797): cadherin EGF LAG seven-pass G-type receptor 1 isoform X1 [K04600]
- CELSR2 (105479286): LOW QUALITY PROTEIN: cadherin EGF LAG seven-pass G-type receptor 2 [K04601]
- CELSR3 (105480415): cadherin EGF LAG seven-pass G-type receptor 3 isoform X1 [K04602]
- NFKBIA (105477978): NF-kappa-B inhibitor alpha [K04734]
- RELA (105469585): transcription factor p65 isoform X1 [K04735]
- SCN5A (105480210): voltage-gated sodium channel type V alpha [K04838]
- SCN1B (105495548): voltage-gated sodium channel type I beta [K04845]
- SCN2B (105476419): voltage-gated sodium channel type II beta [K04846]
- SCN3B (105476318): voltage-gated sodium channel type III beta [K04847]
- SCN4B (105476420): voltage-gated sodium channel type IV beta [K04848]
- ERBB2 (105472243): LOW QUALITY PROTEIN: receptor tyrosine-protein kinase erbB-2 [K05083; EC 2.7.10.1]
- IGF1R (105479398): insulin-like growth factor 1 receptor isoform X1 [K05087; EC 2.7.10.1]
- PDGFRB (105466873): platelet-derived growth factor receptor beta [K05089; EC 2.7.10.1]
- FLT4 (105483981): vascular endothelial growth factor receptor 3 [K05097; EC 2.7.10.1]
- KDR (105463529): vascular endothelial growth factor receptor 2 isoform X1 [K05098; EC 2.7.10.1]
- MET (105475620): hepatocyte growth factor receptor [K05099; EC 2.7.10.1]
- RYK (105469888): tyrosine-protein kinase RYK isoform X1 [K05128; EC 2.7.10.1]
- GABRA1 (105480799): gamma-aminobutyric acid receptor subunit alpha [K05175]
- GABRA6 (105480801): gamma-aminobutyric acid receptor subunit alpha [K05175]
- GABRA4 (105487678): gamma-aminobutyric acid receptor subunit alpha [K05175]
- GABRA2 (105487682): gamma-aminobutyric acid receptor subunit alpha [K05175]
- GABRA3 (105495877): gamma-aminobutyric acid receptor subunit alpha [K05175]
- GABRA5 (105497448): gamma-aminobutyric acid receptor subunit alpha [K05175]
- GABRB2 (105480797): gamma-aminobutyric acid receptor subunit beta [K05181]
- GABRB1 (105487679): gamma-aminobutyric acid receptor subunit beta [K05181]
- GABRB3 (105497451): gamma-aminobutyric acid receptor subunit beta [K05181]
- GABRD (105496713): gamma-aminobutyric acid receptor subunit delta [K05184]
- GABRE (105495880): gamma-aminobutyric acid receptor subunit epsilon [K05185]
- GABRG2 (105480803): gamma-aminobutyric acid receptor subunit gamma [K05186]
- GABRG1 (105487684): gamma-aminobutyric acid receptor subunit gamma [K05186]
- GABRG3 (105497446): gamma-aminobutyric acid receptor subunit gamma [K05186]
- GABRP (105480857): gamma-aminobutyric acid receptor subunit pi [K05189]
- GABRR3 (105477435): gamma-aminobutyric acid receptor subunit rho [K05190]
- GABRR1 (105496386): gamma-aminobutyric acid receptor subunit rho [K05190]
- GABRR2 (105496409): gamma-aminobutyric acid receptor subunit rho [K05190]
- GABRQ (105495876): gamma-aminobutyric acid receptor subunit theta [K05192]
- ATN1 (105484213): atrophin-1 (dentatorubral-pallidoluysian atrophy protein) [K05626]
- RERE (105479209): arginine-glutamic acid dipeptide repeats protein [K05628]
- CDH1 (105491370): cadherin-1 isoform X1 [K05689]
- CTNND1 (105496075): catenin delta-1 isoform X1 [K05690]
- CTNNA2 (105465339): catenin alpha-2 isoform X1 [K05691]
- CTNNA3 (105466141): catenin alpha-3 [K05691]
- CTNNA1 (105467073): catenin alpha-1 isoform X1 [K05691]
- ACTG1 (105469296): actin, cytoplasmic 2 [K05692]
- 105474784: LOW QUALITY PROTEIN: actin-like [K05692]
- ACTB (105497365): actin, cytoplasmic 1 [K05692]
- ACTN1 (105472884): alpha-actinin-1 isoform X1 [K05699]
- ACTN4 (105495398): alpha-actinin-4 isoform X1 [K05699]
- VCL (105466004): vinculin isoform X1 [K05700]
- TJP1 (105497535): LOW QUALITY PROTEIN: tight junction protein ZO-1 [K05701]
- AFDN (105487581): afadin isoform X1 [K05702]
- PTK2 (105488506): focal adhesion kinase 1 [K05725; EC 2.7.10.2]
- VAV2 (105471878): guanine nucleotide exchange factor VAV2 isoform X1 [K05730]
- VAV1 (105484575): proto-oncogene vav [K05730]
- VAV3 (105489209): guanine nucleotide exchange factor VAV3 isoform X1 [K05730]
- ARHGAP35 (105478593): glucocorticoid receptor DNA-binding factor 1 [K05732]
- ENAH (105478386): protein enabled homolog isoform X1 [K05746]
- CYFIP2 (105482372): cytoplasmic FMR1 interacting protein [K05749]
- CYFIP1 (105497425): cytoplasmic FMR1 interacting protein [K05749]
- NCKAP1L (105474219): NCK-associated protein 1 [K05750]
- NCKAP1 (105499550): NCK-associated protein 1 [K05750]
- ABI2 (105468060): abl interactor 2 [K05751]
- BRK1 (105477689): chromosome 3 open reading frame 10 [K05752]
- WASF1 (105492062): wiskott-Aldrich syndrome protein family member 1 isoform X1 [K05753]
- ARPC5L (105463913): actin-related protein 2/3 complex subunit 5-like protein [K05754]
- ARPC5 (105484569): actin-related protein 2/3 complex subunit 5 [K05754]
- ARPC4 (105477669): actin-related protein 2/3 complex subunit 4 isoform X1 [K05755]
- ARPC3 (105487152): LOW QUALITY PROTEIN: actin-related protein 2/3 complex subunit 3 [K05756]
- ARPC1B (105497678): actin-related protein 2/3 complex subunit 1B [K05757]
- ARPC1A (105497684): actin-related protein 2/3 complex subunit 1A [K05757]
- ARPC2 (105481206): actin-related protein 2/3 complex subunit 2 [K05758]
- PTK2B (105482017): protein-tyrosine kinase 2-beta isoform X1 [K05871; EC 2.7.10.2]
- PALS1 (105472843): MAGUK p55 subfamily member 5 isoform X1 [K06091]
- MPDZ (105489102): multiple PDZ domain protein [K06095]
- AMOTL2 (105469890): angiomotin like [K06104]
- AMOTL1 (105484332): angiomotin like [K06104]
- PSENEN (105495508): presenilin enhancer 2 [K06170]
- NCSTN (105498172): nicastrin [K06171]
- APH1B (105488954): gamma-secretase subunit APH-1 [K06172]
- APH1A (105497803): gamma-secretase subunit APH-1 [K06172]
- PPP1CA (105469672): serine/threonine-protein phosphatase PP1-alpha catalytic subunit [K06269; EC 3.1.3.16]
- PPP1CB (105479729): serine/threonine-protein phosphatase PP1-beta catalytic subunit [K06269; EC 3.1.3.16]
- PPP1CC (105493733): serine/threonine-protein phosphatase PP1-gamma catalytic subunit [K06269; EC 3.1.3.16]
- VASP (105478550): vasodilator-stimulated phosphoprotein isoform X1 [K06274]
- CDH5 (105491471): cadherin 5, type 2, VE-cadherin [K06533]
- YWHAE (105471598): 14-3-3 protein epsilon isoform X1 [K06630]
- MOB1A (105465283): MOB kinase activator 1 [K06685]
- MOB1B (105477327): MOB kinase activator 1 [K06685]
- ADAM10 (105489609): disintegrin and metalloproteinase domain-containing protein 10 isoform X1 [K06704; EC 3.4.24.81]
- CDH2 (105465484): cadherin-2 isoform X1 [K06736]
- CDH3 (105491373): cadherin 3, type 1, P-cadherin [K06796]
- CDH4 (105470550): cadherin 4, type 1, R-cadherin [K06797]
- CDH7 (105476970): cadherin 7, type 2 [K06799]
- CDH10 (105472980): cadherin 10, type 2, T2-cadherin [K06802]
- CDH11 (105491475): cadherin 11, type 2, OB-cadherin [K06803]
- CDH12 (105472967): cadherin 12, type 2, N-cadherin 2 [K06804]
- CDH18 (105467940): cadherin 18, type 2 [K06805]
- CDH19 (105476966): cadherin 19, type 2 [K06806]
- CDH20 (105477026): cadherin 20, type 2 [K06807]
- CDH13 (105496758): cadherin-13 [K06808]
- CDH15 (105488856): cadherin 15, M-cadherin [K06809]
- CDH16 (105491453): cadherin 16, KSP-cadherin [K06810]
- CDH17 (105497246): cadherin 17, LI cadherin [K06811]
- CDH22 (105496472): cadherin 22 [K06812]
- CDH23 (105466056): cadherin 23 [K06813]
- IKBKB (105476527): inhibitor of nuclear factor kappa-B kinase subunit beta isoform X1 [K07209; EC 2.7.11.10]
- 105471007: LOW QUALITY PROTEIN: NF-kappa-B essential modulator-like [K07210]
- GJA1 (105465518): gap junction alpha-1 protein [K07372]
- DSG1 (105468088): desmoglein 1 [K07596]
- DSG2 (105468065): desmoglein 2 [K07597]
- DSG3 (105468079): desmoglein 3 [K07598]
- DSG4 (105468103): desmoglein 4 [K07599]
- DSC1 (105468109): desmocollin 1 [K07600]
- DSC2 (105468116): desmocollin-2 isoform X1 [K07601]
- DSC3 (105468134): desmocollin 3 [K07602]
- KRT17 (105472149): keratin, type I cytoskeletal 17 [K07604]
- KRT16 (105472150): keratin, type I cytoskeletal 16 isoform X1 [K07604]
- KRT14 (105472151): keratin, type I cytoskeletal 14 [K07604]
- KRT9 (105472152): keratin, type I cytoskeletal 9 [K07604]
- KRT19 (105472153): LOW QUALITY PROTEIN: keratin, type I cytoskeletal 19 [K07604]
- KRT15 (105472154): keratin, type I cytoskeletal 15 [K07604]
- KRT13 (105472155): keratin, type I cytoskeletal 13 [K07604]
- KRT36 (105472156): keratin, type I cuticular Ha6 [K07604]
- KRT35 (105472157): keratin, type I cuticular Ha5 [K07604]
- KRT32 (105472159): keratin, type I cuticular Ha2 [K07604]
- KRT38 (105472160): keratin, type I cuticular Ha8 [K07604]
- 105472161: keratin, type I cuticular Ha7-like [K07604]
- 105472162: keratin, type I cuticular Ha1 isoform X3 [K07604]
- KRT34 (105472163): keratin, type I cuticular Ha4 [K07604]
- 105472164: keratin, type I cuticular Ha3-II [K07604]
- KRT33A (105472165): LOW QUALITY PROTEIN: keratin, type I cuticular Ha3-I-like [K07604]
- KRT40 (105472186): keratin, type I cytoskeletal 40 [K07604]
- KRT23 (105472195): keratin, type I cytoskeletal 23 isoform X1 [K07604]
- KRT39 (105472197): keratin, type I cytoskeletal 39 [K07604]
- KRT20 (105472199): keratin, type I cytoskeletal 20 [K07604]
- KRT10 (105472200): keratin, type I cytoskeletal 10 isoform X1 [K07604]
- KRT12 (105472202): keratin, type I cytoskeletal 12 [K07604]
- 105472208: keratin, type I cytoskeletal 24 [K07604]
- KRT25 (105472210): keratin, type I cytoskeletal 25 [K07604]
- KRT26 (105472211): keratin, type I cytoskeletal 26 [K07604]
- KRT27 (105472212): keratin, type I cytoskeletal 27 [K07604]
- KRT28 (105472213): keratin, type I cytoskeletal 28 [K07604]
- KRT18 (105474394): keratin, type I cytoskeletal 18 [K07604]
- 105479906: LOW QUALITY PROTEIN: keratin, type I cytoskeletal 18-like [K07604]
- 105489724: uncharacterized protein LOC105489724 [K07604]
- 105499106: keratin, type I cytoskeletal 18 [K07604]
- KRT8 (105474297): keratin, type II cytoskeletal 8 [K07605]
- KRT78 (105474298): keratin, type II cytoskeletal 78 isoform X1 [K07605]
- KRT79 (105474299): keratin, type II cytoskeletal 79 [K07605]
- KRT76 (105474300): keratin, type II cytoskeletal 2 oral [K07605]
- KRT3 (105474301): keratin, type II cytoskeletal 3 [K07605]
- KRT4 (105474303): keratin, type II cytoskeletal 4 isoform X1 [K07605]
- 105474304: keratin, type II cytoskeletal 1b isoform X1 [K07605]
- KRT1 (105474305): keratin, type II cytoskeletal 1 [K07605]
- KRT2 (105474306): keratin, type II cytoskeletal 2 epidermal [K07605]
- KRT73 (105474308): keratin, type II cytoskeletal 73 [K07605]
- 105474309: keratin, type II cytoskeletal 72 [K07605]
- KRT74 (105474310): keratin, type II cytoskeletal 74 [K07605]
- KRT71 (105474312): keratin, type II cytoskeletal 71 [K07605]
- KRT5 (105474313): keratin, type II cytoskeletal 5 [K07605]
- KRT75 (105474314): keratin, type II cytoskeletal 75 [K07605]
- 105474316: keratin, type II cytoskeletal 6C [K07605]
- KRT82 (105474317): keratin, type II cuticular Hb2 [K07605]
- KRT84 (105474318): keratin, type II cuticular Hb4 [K07605]
- 105474319: keratin, type II cuticular Hb5 isoform X1 [K07605]
- 105474320: keratin, type II cuticular Hb3 [K07605]
- 105474322: keratin, type II cuticular Hb1 [K07605]
- 105474323: keratin, type II cuticular Hb6 isoform X1 [K07605]
- 105474324: keratin, type II cuticular Hb1-like [K07605]
- KRT7 (105474326): keratin, type II cytoskeletal 7 [K07605]
- KRT80 (105474327): keratin, type II cytoskeletal 80 isoform X2 [K07605]
- 105474397: keratin, type II cytoskeletal 2 oral-like [K07605]
- KRT6A (105474398): LOW QUALITY PROTEIN: keratin, type II cytoskeletal 6A-like [K07605]
- 105474399: LOW QUALITY PROTEIN: keratin, type II cuticular Hb5-like [K07605]
- 105474401: LOW QUALITY PROTEIN: keratin, type II cuticular 87-like [K07605]
- 105494017: LOW QUALITY PROTEIN: keratin, type II cytoskeletal 6A-like [K07605]
- VIM (105488219): vimentin [K07606]
- DES (105481267): desmin [K07610]
- KRAS (105492133): GTPase KRas isoform X1 [K07827]
- NRAS (105479146): GTPase NRas [K07828]
- RRAS (105497191): ras-related protein R-Ras [K07829]
- RRAS2 (105486925): ras-related protein R-Ras2 isoform X1 [K07830]
- MRAS (105469940): ras-related protein M-Ras isoform X1 [K07831]
- RAC2 (105464493): ras-related C3 botulinum toxin substrate 2 [K07860]
- RAC3 (105469394): ras-related C3 botulinum toxin substrate 3 [K07861]
- LATS1 (105489007): serine/threonine-protein kinase LATS1 isoform X1 [K08791; EC 2.7.11.1]
- LATS2 (105490304): serine/threonine-protein kinase LATS2 isoform X1 [K08791; EC 2.7.11.1]
- CSNK1A1 (105466885): casein kinase I isoform X1 [K08957; EC 2.7.11.1]
- CSNK1A1L (105486032): casein kinase I [K08957; EC 2.7.11.1]
- 105493211: casein kinase I-like isoform X1 [K08957; EC 2.7.11.1]
- TEAD3 (105474579): transcriptional enhancer factor [K09448]
- TEAD4 (105484130): transcriptional enhancer factor [K09448]
- TEAD1 (105486900): transcriptional enhancer factor [K09448]
- TEAD2 (105497212): transcriptional enhancer factor [K09448]
- JUP (105472145): junction plakoglobin [K10056]
- MYO1B (105468200): unconventional myosin-Ib isoform X1 [K10356]
- MYO1C (105471616): LOW QUALITY PROTEIN: unconventional myosin-Ic [K10356]
- MYO1A (105474119): unconventional myosin-Ia [K10356]
- MYO1F (105482094): unconventional myosin-If [K10356]
- MYO1D (105485184): unconventional myosin-Id isoform X2 [K10356]
- MYO1E (105489507): unconventional myosin-Ie [K10356]
- MYO1H (105493449): unconventional myosin-Ih isoform X1 [K10356]
- MYO1G (105494225): unconventional myosin-Ig [K10356]
- MYO7A (105468794): unconventional myosin-VIIa isoform X1 [K10359]
- FMN1 (105467273): LOW QUALITY PROTEIN: formin-1 [K10367]
- DSP (105487390): desmoplakin isoform X1 [K10381]
- PKP1 (105484710): plakophilin-1 isoform X1 [K10387]
- PKP2 (105484283): plakophilin 2 [K12642]
- ERBIN (105499492): erbb2-interacting protein [K12796]
- PPP1R1B (105472249): protein phosphatase 1 regulatory subunit 1B isoform X2 [K15494]
- YWHAZ (105476048): 14-3-3 protein zeta/delta [K16197]
- YWHAQ (105486509): 14-3-3 protein theta [K16197]
- YWHAB (105496419): 14-3-3 protein beta/alpha [K16197]
- 105498986: LOW QUALITY PROTEIN: 14-3-3 protein beta/alpha [K16197]
- YWHAH (105487193): 14-3-3 protein eta [K16198]
- YWHAG (105492763): 14-3-3 protein gamma [K16198]
- 105467012: LOW QUALITY PROTEIN: protocadherin alpha-4-like [K16493]
- 105467020: LOW QUALITY PROTEIN: protocadherin alpha-12 [K16493]
- 105467233: LOW QUALITY PROTEIN: protocadherin alpha-7 [K16493]
- 105467247: protocadherin alpha-3 isoform X25 [K16493]
- 105467244: protocadherin beta-16 [K16494]
- PCDHGB2 (105466986): protocadherin gamma subfamily B [K16496]
- 105466990: protocadherin gamma subfamily B [K16496]
- PCDHGB6 (105466993): protocadherin gamma subfamily B [K16496]
- PCDHGB7 (105466994): protocadherin gamma subfamily B [K16496]
- PCDHGB3 (105467242): protocadherin gamma subfamily B [K16496]
- 112424097: protocadherin gamma subfamily B [K16496]
- 105466995: protocadherin gamma subfamily C [K16497]
- PCDHGC5 (112424092): protocadherin gamma subfamily C [K16497]
- PCDHGC4 (112424093): protocadherin gamma subfamily C [K16497]
- PCDH1 (105466972): protocadherin delta 1 [K16498]
- PCDH20 (105485566): protocadherin delta 1 [K16498]
- PCDH7 (105487786): protocadherin delta 1 [K16498]
- PCDH11X (105487992): protocadherin delta 1 [K16498]
- PCDH9 (105489946): protocadherin delta 1 [K16498]
- PCDH12 (105466969): protocadherin 12/17/18, delta 2 [K16499]
- PCDH17 (105485588): protocadherin 12/17/18, delta 2 [K16499]
- PCDH8 (105485609): protocadherin 12/17/18, delta 2 [K16499]
- PCDH10 (105486073): protocadherin 12/17/18, delta 2 [K16499]
- PCDH18 (105493248): protocadherin 12/17/18, delta 2 [K16499]
- PCDH19 (105499288): protocadherin 12/17/18, delta 2 [K16499, K28837]
- PCDH15 (105496640): protocadherin-15 [K16500]
- FAT1 (105466548): protocadherin Fat 1 isoform X1 [K16506]
- FAT2 (105466846): protocadherin Fat 1/3 [K16506]
- FAT3 (105484363): protocadherin Fat 3 isoform X1 [K16506]
- DCHS2 (105463508): protocadherin-16/23 [K16507]
- DCHS1 (105488696): protocadherin-16/23 [K16507]
- FAT4 (105486113): protocadherin Fat 4 [K16669]
- LIMD1 (105480335): LIM domain-containing protein 1 isoform X1 [K16682]
- WTIP (105495566): Wilms tumor protein 1-interacting protein isoform X1 [K16682]
- AJUBA (105499618): LIM domain-containing protein ajuba isoform X1 [K16682]
- NF2 (105487257): merlin isoform X1 [K16684]
- WWC1 (105480821): protein KIBRA [K16685]
- SAV1 (105481837): scaffold protein salvador [K16686]
- YAP1 (105493722): transcriptional coactivator YAP1 [K16687]
- WWTR1 (105463670): WW domain-containing transcription regulator protein 1 [K16820]
- ACTR2 (105465161): actin-related protein 2 isoform X1 [K17260]
- ROCK2 (105486481): rho-associated protein kinase 2 isoform X1 [K17388; EC 2.7.11.39]
- ACTR3B (105474937): actin-related protein 3B isoform X1 [K18584]
- ACTR3 (105492525): actin-related protein 3 [K18584]
- SHOC2 (105466664): leucine-rich repeat protein SHOC2 [K19613]
- ANKRD6 (105496436): ankyrin repeat domain-containing protein 6 isoform X1 [K21435]
- USH1C (105486961): harmonin [K21877]
- USH1G (105469139): Usher syndrome type-1G protein [K21878]
- TMC7 (105464537): transmembrane channel-like protein 7 [K21988]
- TMC8 (105469233): transmembrane channel-like protein 8 isoform X1 [K21988]
- TMC6 (105469234): LOW QUALITY PROTEIN: transmembrane channel-like protein 6 [K21988]
- TMC2 (105481620): transmembrane channel-like protein 2 isoform X2 [K21988]
- TMC5 (105484969): transmembrane channel-like protein 5 isoform X1 [K21988]
- TMC3 (105493089): transmembrane channel-like protein 3 [K21988]
- TMC4 (105497321): LOW QUALITY PROTEIN: transmembrane channel-like protein 4 [K21988]
- TMC1 (105498954): transmembrane channel-like protein 1 [K21988]
- CDH26 (105470561): cadherin 26 [K22658]
- LIMA1 (105492849): LIM domain and actin-binding protein 1 isoform X1 [K23026]
- EVL (105467426): ena/VASP-like protein isoform X1 [K23487]
- CTNND2 (105489509): catenin delta-2 [K23491]
- CIB2 (105493151): calcium and integrin-binding family member 2 isoform X1 [K23837]
- LHFPL5 (105474508): LHFPL tetraspan subfamily member 5 protein isoform X1 [K23893]
- LHFPL2 (105475098): LHFPL tetraspan subfamily member 2 protein [K23893]
- LHFPL3 (105475341): LHFPL tetraspan subfamily member 3 protein isoform X1 [K23893]
- LHFPL4 (105477661): LHFPL tetraspan subfamily member 4 protein isoform X1 [K23893]
- LHFPL1 (105490486): LHFPL tetraspan subfamily member 1 protein isoform X1 [K23893]
- LHFPL6 (105491758): LHFPL tetraspan subfamily member 6 protein isoform X1 [K23893]
- TMIE (105480366): transmembrane inner ear expressed protein isoform X1 [K23907]
- PKP3 (105494129): plakophilin 3 [K28841]

Name of this pathway: Cadherin signaling - Macaca nemestrina (pig-tailed macaque)
KEGG pathway mni04519
